EMBL GEMs Nocardiopsis halotolerans DSM 44410: Valine, leucine and isoleucine degradation
Organism: Nocardiopsis halotolerans DSM 44410
5 reactions and 3 genes.
The model file names no subsystems; reactions are grouped by the subsystem or pathway that their identifiers have in BiGG, VMH, KEGG or MetaCyc, so a group may be only a fragment of its pathway.

1. 3-hydroxyacyl-CoA dehydratase (3-hydroxyisobutyryl-CoA) (mitochondria) (ECOAH12), EC 4.2.1.17
   H2O + 2-Methylprop-2-enoyl-CoA → (S)-3-Hydroxyisobutyryl-CoA  (cytosol)

2. 2 Methylprop 2 enoyl CoA  2 Methylbut 2 enoyl CoA (ECOAH9ir), EC 4.2.1.17
   H2O + Trans-2-Methylbut-2-enoyl-CoA ⇌ (S)-3-Hydroxy-2-methylbutyryl-CoA  (cytosol)
   Genes: WP_017572782.1 or WP_040684783.1

3. 3 hydroxyacyl CoA dehydrogenase  2 Methylacetoacetyl CoA (HACD9), EC 1.1.1.35
   NAD+ + (S)-3-Hydroxy-2-methylbutyryl-CoA ⇌ H+ + NADH + 2-Methyl-3-acetoacetyl-CoA  (cytosol)

4. 2-Methylacetyl-CoA thiolase (MACCOAT), EC 2.3.1.9
   CoA + 2-Methyl-3-acetoacetyl-CoA → Acetyl-CoA + Propanoyl-CoA  (cytosol)
   Genes: WP_017571858.1

5. 2-oxoisovalerate dehydrogenase (acylating; 3-methyl-2-oxopentanoate) (OIVD3), EC 1.2.1.25
   (S)-3-Methyl-2-oxopentanoate + CoA + NAD+ → CO2 + NADH + 2-Methylbutanoyl-CoA  (cytosol)

Genes: WP_017572782.1, WP_040684783.1, WP_017571858.1